Organism: Arabis alpina
Source: PlantRegMap
Method: promoter motif matches that lie in conserved elements or pass the FunTFBS conservation filter

Targets with a functional binding site (FunTFBS) (57):
AALP_AA1G001700, AALP_AA1G094700, AALP_AA1G180000, AALP_AA1G192700, AALP_AA1G230600, AALP_AA1G231300, AALP_AA1G276900, AALP_AA1G340800, AALP_AA2G035400, AALP_AA2G044000, AALP_AA2G089300, AALP_AA2G111200, AALP_AA2G112300, AALP_AA2G133100, AALP_AA2G136200, AALP_AA3G008200, AALP_AA3G015500, AALP_AA3G026600, AALP_AA3G081800, AALP_AA3G089500, AALP_AA3G090700, AALP_AA3G151300, AALP_AA3G312300, AALP_AA3G316100, AALP_AA4G067300,
AALP_AA4G120800, AALP_AA4G187100, AALP_AA4G194200, AALP_AA4G196700, AALP_AA4G237000, AALP_AA5G001100, AALP_AA5G021600, AALP_AA6G048900, AALP_AA6G275200, AALP_AA6G316700, AALP_AA7G129600, AALP_AA7G137400, AALP_AA7G219200, AALP_AA7G241800, AALP_AA8G022100, AALP_AA8G023300, AALP_AA8G131400, AALP_AA8G160200, AALP_AA8G170400, AALP_AA8G179000, AALP_AA8G208100, AALP_AA8G219400, AALP_AA8G219500, AALP_AA8G245800, AALP_AA8G325800,
AALP_AA8G411600, AALP_AA8G450500, AALP_AAs48501U000100, AALP_AAs49083U000200, AALP_AAs50902U000900, AALP_AAs53663U000100, AALP_AAs60351U000100

Targets with a motif in a conserved element (216):
AALP_AA7G134700, AALP_AA6G089400, AALP_AA1G234000, AALP_AA8G497100, AALP_AA4G127500, AALP_AA7G168700, AALP_AA1G090100, AALP_AA5G244600, AALP_AA8G268900, AALP_AA3G177800, AALP_AA5G142500, AALP_AA4G199000, AALP_AA4G160800, AALP_AA1G056400, AALP_AA4G222500, AALP_AA3G084000, AALP_AA1G313500, AALP_AA6G254700, AALP_AA1G240800, AALP_AA1G309400, AALP_AA8G267200, AALP_AA1G048000, AALP_AA6G243600, AALP_AA3G221100, AALP_AA6G005700,
AALP_AA1G142800, AALP_AA8G494300, AALP_AA8G398300, AALP_AAs59055U000200, AALP_AA2G123300, AALP_AA4G144200, AALP_AA7G226900, AALP_AA7G194200, AALP_AA2G046200, AALP_AA5G076800, AALP_AA1G007200, AALP_AA4G138800, AALP_AA1G048400, AALP_AA5G275300, AALP_AA5G083000, AALP_AA3G201200, AALP_AA8G139800, AALP_AA6G302600, AALP_AAs62367U000500, AALP_AA8G265100, AALP_AA8G293000, AALP_AA7G196100, AALP_AA7G120400, AALP_AA7G104300, AALP_AA7G156200,
AALP_AA6G306300, AALP_AA1G100800, AALP_AA4G010600, AALP_AA6G300000, AALP_AA4G149600, AALP_AA6G200600, AALP_AA6G110200, AALP_AA1G089200, AALP_AA1G045900, AALP_AA7G160800, AALP_AA8G295200, AALP_AA1G256000, AALP_AA8G426300, AALP_AA2G178500, AALP_AA3G063600, AALP_AA8G331700, AALP_AA8G127900, AALP_AA6G100800, AALP_AA5G093700, AALP_AA5G278100, AALP_AA1G267800, AALP_AA3G087800, AALP_AA1G284900, AALP_AA5G268900, AALP_AA4G259100,
AALP_AA8G173500, AALP_AA1G196300, AALP_AA1G195800, AALP_AA3G083900, AALP_AA2G227800, AALP_AA8G360200, AALP_AA3G092800, AALP_AAs55729U000200, AALP_AA8G030700, AALP_AA7G152100, AALP_AA4G229000, AALP_AA4G108900, AALP_AA5G250900, AALP_AA5G268300, AALP_AA7G068600, AALP_AA6G299900, AALP_AA3G240400, AALP_AA7G229500, AALP_AA4G082900, AALP_AA8G305300, AALP_AA1G112000, AALP_AA8G045500, AALP_AA1G145600, AALP_AA8G092700, AALP_AA2G109900,
AALP_AAs61025U000200, AALP_AA4G077000, AALP_AA8G114100, AALP_AA7G023600, AALP_AA3G302300, AALP_AAs50386U000100, AALP_AA1G160500, AALP_AA3G335500, AALP_AA8G496900, AALP_AA2G178600, AALP_AA1G294800, AALP_AA8G081100, AALP_AA1G269000, AALP_AA4G197500, AALP_AA3G239700, AALP_AA8G016400, AALP_AA4G202000, AALP_AA8G160800, AALP_AA1G220900, AALP_AA8G389300, AALP_AA8G168800, AALP_AA5G263400, AALP_AA8G142200, AALP_AA8G342500, AALP_AA5G181100,
AALP_AA8G038000, AALP_AA3G352700, AALP_AA7G091200, AALP_AA8G038400, AALP_AA1G098400, AALP_AA8G364900, AALP_AA2G001500, AALP_AA3G117400, AALP_AA8G246200, AALP_AA5G023500, AALP_AA7G077400, AALP_AA2G123400, AALP_AA8G116500, AALP_AAs54797U000100, AALP_AA4G247300, AALP_AA6G013200, AALP_AA8G182800, AALP_AA8G321900, AALP_AA8G482200, AALP_AA1G192500, AALP_AA1G104400, AALP_AA4G036700, AALP_AA4G193900, AALP_AA8G198600, AALP_AA1G248100,
AALP_AA4G235800, AALP_AA6G207400, AALP_AA8G122600, AALP_AA3G256900, AALP_AA1G230200, AALP_AA1G046000, AALP_AA2G173300, AALP_AA5G225100, AALP_AA8G211200, AALP_AA6G319600, AALP_AA8G207400, AALP_AA8G140200, AALP_AA8G278100, AALP_AA7G255000, AALP_AA8G261000, AALP_AA8G139900, AALP_AA8G155600, AALP_AA7G253800, AALP_AA1G031300, AALP_AA3G056800, AALP_AA6G002900, AALP_AA1G275000, AALP_AA8G047800, AALP_AA4G200000, AALP_AA7G025800,
AALP_AA1G180300, AALP_AA1G312000, AALP_AA1G334100, AALP_AA4G267300, AALP_AA1G247500, AALP_AA2G220100, AALP_AA6G067900, AALP_AA3G085100, AALP_AA3G087900, AALP_AA8G409700, AALP_AA4G128700, AALP_AA7G028300, AALP_AA6G309300, AALP_AA7G260900, AALP_AA8G184500, AALP_AA8G201500, AALP_AA7G049600, AALP_AA7G157200, AALP_AA8G262000, AALP_AA1G321100, AALP_AA3G232800, AALP_AA1G132100, AALP_AA1G291200, AALP_AA5G095500, AALP_AA5G017200,
AALP_AA5G235800, AALP_AA7G013100, AALP_AA2G179900, AALP_AA6G174000, AALP_AA5G171400, AALP_AA3G091600, AALP_AA8G075200, AALP_AA7G260800, AALP_AA3G292100, AALP_AA8G237100, AALP_AA8G045600, AALP_AA2G214400, AALP_AAs61025U000300, AALP_AA2G095700, AALP_AAs55560U000200, AALP_AA4G010400

Regulon: AALP_AA1G297600 targets
